Protoheme biosynthesis in Ailuropoda melanoleuca

Class: Porphyrin-containing compound metabolism. Proteins placed by automatic annotation (unreviewed entries).

Sub-pathway: protoheme from protoporphyrin-IX
Step 1 of 1: protoporphyrin ferrochelatase (EC 4.98.1.1). Genes: FECH (G1M8C2)
  heme b + 2 H(+) = protoporphyrin IX + Fe(2+) [RHEA:22584]
